Organism: Silvanigrella aquatica MWH-Nonnen-W8red, genome GCF_001907975.1 (Bdellovibrionota); 1 of 6 orthologous groups of one pathway present.

- ChiX, Type X secretion system peptidoglycan hydrolase component ChiX (COG6078): AXG55_RS07070 (WP_233231054.1, 223 aa)
Not found in this genome: ChiW (COG6077), ChiY (COG6079), ChiZ (COG6080), LydA (COG6081), ZliS (COG3926)

Pathway or system: Type X secretion system.
